Pathway: Galactose metabolism - Yersinia massiliensis
KEGG pathway yma00052
Organism: Yersinia massiliensis (Prokaryotes > Bacteria > Enterobacteria > Yersinia)
Derived from the reference map by orthology, which does not show that the pathway is active here.
Class: Metabolism > Carbohydrate metabolism

Galactose degradation, Leloir pathway, galactose => alpha-D-glucose-1P (module M00632, complete in this genome):
1) D-Galactose <=> alpha-D-Galactose (R10619, EC 5.1.3.3). Catalysed by aldose 1-epimerase: galM (DA391_15460).
2) alpha-D-Galactose => alpha-D-Galactose 1-phosphate. ATP + alpha-D-Galactose <=> ADP + alpha-D-Galactose 1-phosphate (R01092, EC 2.7.1.6). Catalysed by galactokinase: DA391_15455.
3) alpha-D-Galactose 1-phosphate + UDP-glucose <=> UDP-alpha-D-galactose + D-Glucose 1-phosphate. UDP-glucose + alpha-D-Galactose 1-phosphate <=> D-Glucose 1-phosphate + UDP-alpha-D-galactose (R00955, EC 2.7.7.12). Catalysed by UDPglucose--hexose-1-phosphate uridylyltransferase: DA391_15450.
4) UDP-alpha-D-galactose <=> UDP-glucose. UDP-glucose <=> UDP-alpha-D-galactose (R00291, EC 5.1.3.2). Catalysed by UDP-glucose 4-epimerase: galE (DA391_15445), galE (DA391_16650).

Further reactions:
2-Dehydro-3-deoxy-D-galactonate => 2-Dehydro-3-deoxy-6-phospho-D-galactonate. ATP + 2-Dehydro-3-deoxy-D-galactonate <=> ADP + 2-Dehydro-3-deoxy-6-phospho-D-galactonate (R03387, EC 2.7.1.58). Catalysed by 2-dehydro-3-deoxygalactonokinase: DA391_02435, DA391_02440.
D-Tagatose 6-phosphate <=> D-Tagatose 1,6-bisphosphate. D-Tagatose 6-phosphate + ATP <=> D-Tagatose 1,6-bisphosphate + ADP (R03236, EC 2.7.1.11). Catalysed by 6-phosphofructokinase 1: pfkA (DA391_22410).
D-Tagatose 1,6-bisphosphate <=> Glycerone phosphate + D-Glyceraldehyde 3-phosphate (R01069, EC 4.1.2.40). Catalysed by tagatose 1,6-diphosphate aldolase GatY/KbaY: DA391_03275; D-tagatose-1,6-bisphosphate aldolase subunit GatZ/KbaZ: DA391_03310.
D-Tagatose 6-phosphate <=> D-Tagatose 1,6-bisphosphate. CTP + D-Tagatose 6-phosphate <=> CDP + D-Tagatose 1,6-bisphosphate (R03237, EC 2.7.1.11). Catalysed by 6-phosphofructokinase 1: pfkA.
D-Tagatose 6-phosphate <=> D-Tagatose 1,6-bisphosphate. UTP + D-Tagatose 6-phosphate <=> UDP + D-Tagatose 1,6-bisphosphate (R03238, EC 2.7.1.11). Catalysed by 6-phosphofructokinase 1: pfkA.
D-Tagatose 6-phosphate <=> D-Tagatose 1,6-bisphosphate. ITP + D-Tagatose 6-phosphate <=> IDP + D-Tagatose 1,6-bisphosphate (R03239, EC 2.7.1.11). Catalysed by 6-phosphofructokinase 1: pfkA.
D-Galactose <=> D-Tagatose (R13545, EC 5.3.1.4). Catalysed by L-arabinose isomerase: DA391_11125.
Lactose => alpha-D-Glucose + D-Galactose. Lactose + H2O <=> alpha-D-Glucose + D-Galactose (R01678, EC 3.2.1.23). Catalysed by beta-galactosidase: lacZ (DA391_08680).
alpha-D-Glucose <=> alpha-D-Glucose 6-phosphate. ATP + alpha-D-Glucose <=> ADP + alpha-D-Glucose 6-phosphate (R01786, EC 2.7.1.2). Catalysed by glucokinase: DA391_06570.
Galactan => D-Galactose. Galactan + H2O <=> D-Galactose + Galactan (R01105, EC 3.2.1.23). Catalysed by beta-galactosidase: lacZ.
Sucrose => D-Glucose + D-Fructose. Sucrose + H2O <=> D-Fructose + D-Glucose (R00801, EC 3.2.1.20, 3.2.1.26). Catalysed by alpha-glucosidase: DA391_04515, DA391_17115; beta-fructofuranosidase: DA391_16390.
Raffinose => Melibiose. Raffinose + H2O <=> Melibiose + D-Fructose (R02410, EC 3.2.1.26). Catalysed by beta-fructofuranosidase: DA391_16390.
Stachyose => D-Gal alpha 1->6D-Gal alpha 1->6D-Glucose. Stachyose + H2O <=> D-Gal alpha 1->6D-Gal alpha 1->6D-Glucose + D-Fructose (R03635, EC 3.2.1.26). Catalysed by beta-fructofuranosidase: DA391_16390.
D-Glucose 1-phosphate <=> UDP-glucose. UTP + D-Glucose 1-phosphate <=> Diphosphate + UDP-glucose (R00289, EC 2.7.7.9). Catalysed by UTP--glucose-1-phosphate uridylyltransferase: galU (DA391_07910), galU (DA391_07915).
D-Glucose 1-phosphate <=> alpha-D-Glucose 6-phosphate (R00959, EC 5.4.2.2). Catalysed by phosphoglucomutase: DA391_15715.
N-Acetyl-D-galactosamine => N-Acetyl-D-galactosamine 6-phosphate. N-Acetyl-D-galactosamine + Protein N(pi)-phospho-L-histidine <=> N-Acetyl-D-galactosamine 6-phosphate + Protein histidine (R08366, EC 2.7.1.-). Catalysed by N-acetylgalactosamine PTS system EIIA component: DA391_03290; N-acetylgalactosamine PTS system EIIB component: DA391_03305; N-acetylgalactosamine PTS system EIIC component: DA391_03300; N-acetylgalactosamine PTS system EIID component: DA391_03295.
N-Acetyl-D-galactosamine 6-phosphate => D-Galactosamine 6-phosphate. N-Acetyl-D-galactosamine 6-phosphate + H2O <=> D-Galactosamine 6-phosphate + Acetate (R05168, EC 3.5.1.-). Catalysed by N-acetylgalactosamine-6-phosphate deacetylase: nagA (DA391_03285).
D-Galactosamine 6-phosphate => D-Tagatose 6-phosphate. D-Galactosamine 6-phosphate + H2O <=> D-Tagatose 6-phosphate + Ammonia (R08365, EC 3.5.99.-). Catalysed by D-galactosamine 6-phosphate deaminase/isomerase: DA391_03280.
D-Galactosamine => D-Galactosamine 6-phosphate. D-Galactosamine + Protein N(pi)-phospho-L-histidine <=> D-Galactosamine 6-phosphate + Protein histidine (R08367, EC 2.7.1.-). Catalysed by N-acetylgalactosamine PTS system EIIA component: DA391_03290.

Modules complete in this genome:
Galactose degradation, Leloir pathway, galactose => alpha-D-glucose-1P (M00632)
UDP-Gal biosynthesis, Gal => UDP-Gal (M00554)
